Target: Flrt3
Organism: Rattus norvegicus (translated from human by orthology)
Identifier: B1H234
Protein name: Leucine-rich repeat transmembrane protein FLRT3

Regulation collected from pathway and interaction resources:
1. Flrt3 (Leucine-rich repeat transmembrane protein FLRT3) acts on Flrt3 [CellChatDB, DIP, HINT; PMID 27091502, 26235030]
2. Slit1 (Slit homolog 1 protein) acts on Flrt3 [CellTalkDB; PMID 24560577]
3. Unc5c acts on Flrt3 [Cellinker; PMID 32589946]